A KEGG organism pathway
Organism: Dietzia psychralcaliphila (Prokaryotes > Bacteria > Actinomycetota > Dietzia)
Projected from a reference pathway through KEGG orthologs, so not all of it need apply to this organism.

Genes
- A6048_16345: molecular chaperone HtpG [K04079]
- A6048_04860: tRNA-Met [K14230]
- A6048_05910: tRNA-Met [K14230]
- A6048_11285: tRNA-Met [K14230]
- A6048_12850: tRNA-Met [K14230]
- A6048_13665: hypothetical protein [K04043]
- dnaK (A6048_15145): molecular chaperone DnaK [K04043]
- groEL (A6048_04170): molecular chaperone GroEL [K04077; EC 5.6.1.7]
- groEL (A6048_14570): molecular chaperone GroEL [K04077; EC 5.6.1.7]

The pathway described above: Integrated stress response (ISR) signaling pathway - Dietzia psychralcaliphila
KEGG pathway dpc04156
Class: Cellular Processes > Cell growth and death
